Organism: Pelomicrobium methylotrophicum. Proteins placed by automatic annotation (unreviewed entries).

Sub-pathway: spermidine from putrescine
Step 1 of 1: spermidine synthase (EC 2.5.1.16); thermospermine synthase (EC 2.5.1.79). Genes: speE (FR698_10810, A0A5C7ERU8)
  S-adenosyl 3-(methylsulfanyl)propylamine + putrescine = S-methyl-5'-thioadenosine + spermidine + H(+) [RHEA:12721]
  S-adenosyl 3-(methylsulfanyl)propylamine + spermidine = thermospermine + S-methyl-5'-thioadenosine + H(+) [RHEA:30515]

Pathway: spermidine biosynthesis (amine and polyamine biosynthesis) in Pelomicrobium methylotrophicum.
